# Protein modification > glycosylation > N-linked glycosylation > DPMS dolichol-phosphate-mannose synthase complex > catalytic component DPMS1

Organism: Cucumis sativus
Source: MapMan bin assignment (MapMan store resource 536)

Genes assigned to this bin (1):
- csav3_4g037210

Identifier: 18.1.1.2.1
Parent bin: Protein modification > glycosylation > N-linked glycosylation > DPMS dolichol-phosphate-mannose synthase complex
